# Glycerolipid metabolism - Alteromonas pelagimontana
KEGG pathway apel00561
Organism: Alteromonas pelagimontana (Prokaryotes > Bacteria > other Gammaproteobacteria > Alteromonas)
Genes are placed on KEGG's reference pathway by orthology. The organism may not use every step.
Class: Metabolism > Lipid metabolism

Reactions:
* sn-Glycerol 3-phosphate => 1-Acyl-sn-glycerol 3-phosphate. sn-Glycerol 3-phosphate + Acyl-CoA <=> 1-Acyl-sn-glycerol 3-phosphate + CoA (R00851, EC 2.3.1.15). Catalysed by glycerol-3-phosphate O-acyltransferase: plsB (CA267_008860).
* 1-Acyl-sn-glycerol 3-phosphate => Phosphatidate. Phosphatidate + CoA <=> 1-Acyl-sn-glycerol 3-phosphate + Acyl-CoA (R02241, EC 2.3.1.51). Catalysed by 1-acyl-sn-glycerol-3-phosphate acyltransferase: CA267_004740.
* Glycerol => sn-Glycerol 3-phosphate. ATP + Glycerol <=> ADP + sn-Glycerol 3-phosphate (R00847, EC 2.7.1.30). Catalysed by glycerol kinase: glpK (CA267_008175).
* Acyl phosphate + sn-Glycerol 3-phosphate => 1-Acyl-sn-glycerol 3-phosphate. Acyl phosphate + sn-Glycerol 3-phosphate <=> 1-Acyl-sn-glycerol 3-phosphate + Orthophosphate (R12241, EC 2.3.1.275). Catalysed by acyl phosphate:glycerol-3-phosphate acyltransferase: plsY (CA267_005705).
* 1,2-Diacyl-sn-glycerol => Phosphatidate. ATP + 1,2-Diacyl-sn-glycerol <=> ADP + Phosphatidate (R02240, EC 2.7.1.107). Catalysed by diacylglycerol kinase (ATP): CA267_012165, CA267_018760; diacylglycerol kinase (ATP): CA267_017840.
* 1,2-Diacyl-sn-glycerol => 1,2-Diacyl-3-alpha-D-glucosyl-sn-glycerol. UDP-glucose + 1,2-Diacyl-sn-glycerol <=> UDP + 1,2-Diacyl-3-alpha-D-glucosyl-sn-glycerol (R10850, EC 2.4.1.337). Catalysed by 1,2-diacylglycerol 3-alpha-glucosyltransferase: CA267_004890.
* D-Glycerate => 3-Phospho-D-glycerate. ATP + D-Glycerate <=> ADP + 3-Phospho-D-glycerate (R01514, EC 2.7.1.31). Catalysed by D-glycerate 3-kinase: CA267_000525.
* Glycerol <=> D-Glyceraldehyde. Glycerol + NADP+ <=> D-Glyceraldehyde + NADPH + H+ (R01041, EC 1.1.1.2). Catalysed by alcohol dehydrogenase (NADP+): CA267_014840.
* Acyl-[acyl-carrier protein] => Acyl phosphate. Acyl-[acyl-carrier protein] + Orthophosphate <=> Acyl phosphate + Acyl-carrier protein (R12240, EC 2.3.1.274). Catalysed by phosphate acyltransferase: plsX (CA267_000890).

Compounds on the reference map, across all species:
UDP-glucose; Acyl-CoA; sn-Glycerol 3-phosphate; D-Glucose 1-phosphate; Glycerone phosphate; Glycerol; Fatty acid; Acyl-[acyl-carrier protein]; Glycerone; 3-Phospho-D-glycerate; D-Glycerate; Phosphatidate; Triacylglycerol; D-Glyceraldehyde; 2-Phospho-D-glycerate; 1,2-Diacyl-sn-glycerol; 1-Acyl-sn-glycerol 3-phosphate; 3-Hydroxypropanal; 1-Acylglycerol; Acyl phosphate; Propane-1,3-diol; 1,2-Diacyl-3-beta-D-galactosyl-sn-glycerol; 3-D-Glucosyl-1,2-diacylglycerol; 2-Acyl-3-O-(beta-D-galactosyl)-sn-glycerol; 1,2-Diacyl-3-[3-(alpha-D-N-acetylneuraminyl)-beta-D-galactosyl]-sn-glycerol; 3-beta-D-Galactosyl-sn-glycerol; Digalactosyl-diacylglycerol; Acyl1-monogalactosyl-diacylglycerol; Diglucosyldiacylglycerol; Glycerophosphoglycoglycerolipid; Lipoteichoic acid; 1,2-Diacyl-3-alpha-D-glucosyl-sn-glycerol; alpha-Kojibiosyldiacylglycerol; UDP-6-sulfoquinovose; Sulfoquinovosyldiacylglycerol; Glycerophosphoglycoglycerolipid; Lipoteichoic acid; 1,2-Diacyl-3-O-[beta-D-galactosyl-(1->6)-beta-D-galactosyl]-sn-glycerol

Related pathways:
* Glycolysis / Gluconeogenesis; Fatty acid degradation; Glycerophospholipid metabolism
